Tetrahydrofolate biosynthesis in Pseudorhodobacter antarcticus

Class: Cofactor biosynthesis. Proteins placed by automatic annotation (unreviewed entries).

Sub-pathway: 7,8-dihydrofolate from 2-amino-4-hydroxy-6-hydroxymethyl-7,8-dihydropteridine diphosphate and 4-aminobenzoate
Step 1 of 2: dihydropteroate synthase (EC 2.5.1.15). Genes: SAMN05216227_100247 (A0A1H8B055)
  (7,8-dihydropterin-6-yl)methyl diphosphate + 4-aminobenzoate = 7,8-dihydropteroate + diphosphate [RHEA:19949]
Step 2 of 2: tetrahydrofolate synthase (EC 6.3.2.17); dihydrofolate synthase (EC 6.3.2.12). Genes: SAMN05216227_100846 (A0A1H8E3D1)
  (6S)-5,6,7,8-tetrahydrofolyl-(gamma-L-Glu)(n) + L-glutamate + ATP = (6S)-5,6,7,8-tetrahydrofolyl-(gamma-L-Glu)(n+1) + ADP + phosphate + H(+) [RHEA:10580]
  7,8-dihydropteroate + L-glutamate + ATP = 7,8-dihydrofolate + ADP + phosphate + H(+) [RHEA:23584]
  10-formyltetrahydrofolyl-(gamma-L-Glu)(n) + L-glutamate + ATP = 10-formyltetrahydrofolyl-(gamma-L-Glu)(n+1) + ADP + phosphate + H(+) [RHEA:51904]
  (6R)-5,10-methylenetetrahydrofolyl-(gamma-L-Glu)(n) + L-glutamate + ATP = (6R)-5,10-methylenetetrahydrofolyl-(gamma-L-Glu)(n+1) + ADP + phosphate + H(+) [RHEA:51912]

Not placed at a step:
Other members. Genes: SAMN05216227_102255 (A0A1H8IYV5)
